Pentose phosphate pathway in Pseudorhodoplanes sinuspersici

Class: Carbohydrate degradation. Proteins placed by automatic annotation (unreviewed entries).

Sub-pathway: D-ribose 5-phosphate from D-ribulose 5-phosphate (non-oxidative stage)
Step 1 of 1: ribose-5-phosphate isomerase (EC 5.3.1.6). Genes: rpiA (CAK95_19905, A0A1W6ZWG5)
  aldehydo-D-ribose 5-phosphate = D-ribulose 5-phosphate [RHEA:14657]
